AGORA2 Fusobacterium nucleatum subsp polymorphum ATCC 10953: Biotin metabolism
Organism: Fusobacterium nucleatum subsp polymorphum ATCC 10953
16 reactions and 5 genes.

1. 8-amino-7-oxononanoate synthase (AOXSr), EC 2.3.1.47
   L-alanine + H+ + Pimeloyl-CoA <-> 8-Amino-7-oxononanoate + CO2 + CoA  (cytosol)

2. adenosylmethionine-8-amino-7-oxononanoate transaminase (AMAOTr), EC 2.6.1.62
   8-Amino-7-oxononanoate + S-Adenosyl-L-methionine <-> S-Adenosyl-4-methylthio-2-oxobutanoate + 7,8-Diaminononanoate  (cytosol)
   Genes: 393480.8.465.peg

3. dethiobiotin synthase (DBTS), EC 6.3.3.3
   ATP + CO2 + 7,8-Diaminononanoate -> ADP + Dethiobiotin + 3 H+ + phosphate  (cytosol)
   Genes: 393480.8.466.peg

4. Biotin synthase (BTS4), EC 2.8.1.6
   S-Adenosyl-L-methionine + Dethiobiotin + Sulfur -> Biotin + 5-Deoxyadenosine + H+ + L-methionine  (cytosol)
   Genes: 393480.8.467.peg

5. Biotin-amide amidohydrolase (BAAH)
   Biotin amide + H2O <-> Biotin + Ammonium  (cytosol)
   Genes: FNP_RS03490

6. Biotinidase (Biotin) (BTND1), EC 3.5.1.12
   Biocytin + H2O -> Biotin + L-lysine  (cytosol)
   Genes: FNP_RS03490

7. Malonyl-CoA methyltransferase BioC (MALCOAMT), EC 2.1.1.197
   S-Adenosyl-L-methionine + Malonyl-CoA -> S-Adenosyl-L-homocysteine + Malonyl-CoA methyl ester  (cytosol)

8. Malonyl-CoA condensation catalyzed by FabH (MALCOACD)
   H+ + Malonyl-[acyl-carrier protein] + Malonyl-CoA methyl ester -> 3-ketoglutaryl-ACP methyl ester + CO2 + CoA  (cytosol)

9. 3-ketoacyl-ACP-reductase (FabG) (3OAACPR1)
   3-ketoglutaryl-ACP methyl ester + H+ + NADPH -> 3-hydroxyglutaryl-ACP methyl ester + NADP+  (cytosol)

10. 3-hydroxyacyl-ACP-dehydratase (FabZ) (3HACPR1)
   3-hydroxyglutaryl-ACP methyl ester -> Enoylglutaryl-ACP methyl ester + H2O  (cytosol)

11. Enoyl-ACP-reductase (FabI) (EACPR1)
   Enoylglutaryl-ACP methyl ester + H+ + NADPH -> Glutaryl-ACP methyl ester + NADP+  (cytosol)

12. Glutaryl-ACP condensation catalyzed by FabB or FabF (GACPCD)
   Glutaryl-ACP methyl ester + H+ + Malonyl-[acyl-carrier protein] -> 3-ketopimeloyl-ACP methyl ester + acyl carrier protein + CO2  (cytosol)

13. 3-ketoacyl-ACP-reductase (FabG) (3OAACPR2)
   3-ketopimeloyl-ACP methyl ester + H+ + NADPH -> 3-hydroxypimeloyl-ACP methyl ester + NADP+  (cytosol)

14. 3-hydroxyacyl-ACP-dehydratase (FabZ) (3HACPR2)
   3-hydroxypimeloyl-ACP methyl ester -> Enoylpimeloyl-ACP methyl ester + H2O  (cytosol)

15. Enoyl-ACP-reductase (FabI) (EACPR2)
   Enoylpimeloyl-ACP methyl ester + H+ + NADPH -> NADP+ + Pimeloyl-ACP methyl ester  (cytosol)

16. Cleavage of ester from pimeloyl-ACP methyl ester (BioH) (PMACPME), EC 3.1.1.85
   H2O + Pimeloyl-ACP methyl ester -> H+ + methanol + Pimeloyl-ACP  (cytosol)
   Genes: 393480.8.1154_7.peg

Genes: 393480.8.465.peg, FNP_RS03490, 393480.8.467.peg, 393480.8.466.peg, 393480.8.1154_7.peg